A KEGG organism pathway
Organism: Brevundimonas subvibrioides (Prokaryotes > Bacteria > Alphaproteobacteria > Brevundimonas)
Projected from a reference pathway through KEGG orthologs, so not all of it need apply to this organism.

Reactions:
  trans-Cinnamate => cis-3-(3-Carboxyethenyl)-3,5-cyclohexadiene-1,2-diol. trans-Cinnamate + Oxygen + NADH + H+ <=> cis-3-(3-Carboxyethenyl)-3,5-cyclohexadiene-1,2-diol + NAD+ (R06783, EC 1.14.12.19). Catalysed by 3-phenylpropionate/trans-cinnamate dioxygenase ferredoxin reductase component: Bresu_1559.
  2-Hydroxy-2,4-pentadienoate => 4-Hydroxy-2-oxopentanoate. 2-Hydroxy-2,4-pentadienoate + H2O <=> 4-Hydroxy-2-oxopentanoate (R02601, EC 4.2.1.80). Catalysed by 2-keto-4-pentenoate hydratase: Bresu_3164.
  2-(1,2-Epoxy-1,2-dihydrophenyl)acetyl-CoA <=> 2-Oxepin-2(3H)-ylideneacetyl-CoA (R09837, EC 5.3.3.18). Catalysed by 2-(1,2-epoxy-1,2-dihydrophenyl)acetyl-CoA isomerase: Bresu_2021.
  3-Oxo-5,6-dehydrosuberyl-CoA => 5-Carboxy-2-pentenoyl-CoA. 3-Oxo-5,6-dehydrosuberyl-CoA + CoA <=> 5-Carboxy-2-pentenoyl-CoA + Acetyl-CoA (R09839, EC 2.3.1.223). Catalysed by 2-(1,2-epoxy-1,2-dihydrophenyl)acetyl-CoA isomerase: Bresu_2021.
  (3S)-3-Hydroxyadipyl-CoA => 3-Oxoadipyl-CoA. (3S)-3-Hydroxyadipyl-CoA + NAD+ <=> 3-Oxoadipyl-CoA + NADH + H+ (R06941, EC 1.1.1.157). Catalysed by 3-hydroxybutyryl-CoA dehydrogenase: Bresu_0266.
  Phenylpropanoate => cis-3-(Carboxy-ethyl)-3,5-cyclo-hexadiene-1,2-diol. Phenylpropanoate + Oxygen + NADH + H+ <=> cis-3-(Carboxy-ethyl)-3,5-cyclo-hexadiene-1,2-diol + NAD+ (R06782, EC 1.14.12.19). Catalysed by 3-phenylpropionate/trans-cinnamate dioxygenase ferredoxin reductase component: Bresu_1559.
  Phenylpyruvate <=> L-Phenylalanine. L-Phenylalanine + 2-Oxoglutarate <=> Phenylpyruvate + L-Glutamate (R00694, EC 2.6.1.1, 2.6.1.9). Catalysed by aspartate aminotransferase: Bresu_2302; histidinol-phosphate aminotransferase: Bresu_3307.
  Phenylpyruvate => 2-Hydroxyphenylacetate. Phenylpyruvate + Oxygen <=> 2-Hydroxyphenylacetate + CO2 (R01372, EC 1.13.11.27). Catalysed by 4-hydroxyphenylpyruvate dioxygenase: Bresu_0704.
  Phenylacetaldehyde <=> Phenylacetic acid. Phenylacetaldehyde + NAD+ + H2O <=> Phenylacetic acid + NADH + H+ (R02536, EC 1.2.1.39). Catalysed by phenylacetaldehyde dehydrogenase: Bresu_2132.
  D-Phenylalanine <=> Phenylpyruvate. D-Phenylalanine + 2-Oxoglutarate <=> Phenylpyruvate + D-Glutamate (R01582, EC 2.6.1.21). Catalysed by D-alanine transaminase: Bresu_1784.
  2-Phenylacetamide => Phenylacetic acid. 2-Phenylacetamide + H2O <=> Phenylacetic acid + Ammonia (R02540, EC 3.5.1.4). Catalysed by amidase: Bresu_2457, Bresu_2437.
  L-Phenylalanine => 2-Phenylacetamide. L-Phenylalanine + Oxygen <=> 2-Phenylacetamide + CO2 (R00698, EC 1.11.1.21). Catalysed by catalase-peroxidase: Bresu_2134.
  Phenethylamine <=> Phenylacetaldehyde. Phenethylamine + Oxygen + H2O <=> Phenylacetaldehyde + Ammonia + Hydrogen peroxide (R02613, EC 1.4.3.4). Catalysed by monoamine oxidase: Bresu_0419.
  L-Phenylalanine => L-Tyrosine. Tetrahydrobiopterin + L-Phenylalanine + Oxygen <=> Dihydrobiopterin + L-Tyrosine + H2O (R01795, EC 1.14.16.1). Catalysed by phenylalanine-4-hydroxylase: Bresu_1338.

The pathway described above: Phenylalanine metabolism - Brevundimonas subvibrioides
KEGG pathway bsb00360
Class: Metabolism > Amino acid metabolism
